DTTP biosynthesis in Brucella neotomae 5K33

Class: Pyrimidine metabolism. Proteins placed by automatic annotation (unreviewed entries).

Member: thymidylate synthase (EC 2.1.1.45). Genes: thyA (BANG_01652, A0A7U8PYF1)
  dUMP + (6R)-5,10-methylene-5,6,7,8-tetrahydrofolate = 7,8-dihydrofolate + dTMP [RHEA:12104]
